Peptidoglycan recycling in Sphingobacterium cellulitidis

Class: Cell wall biogenesis. Proteins placed by automatic annotation (unreviewed entries).

Member: anhydro-N-acetylmuramic acid kinase (EC 2.7.1.170). Genes: anmK (GCM10011516_06980, A0A8H9FZ87)
  1,6-anhydro-N-acetyl-beta-muramate + ATP + H2O = N-acetyl-D-muramate 6-phosphate + ADP + H(+) [RHEA:24952]
